# Protein translocation > nucleus > nucleocytoplasmic transport > cargo receptor activities > import karyopherin (IMB1)

Organism: Arabidopsis thaliana
Source: MapMan bin assignment (PLAZA 5.0)

Genes assigned to this bin (3):
- AT3G08943 (ARM repeat superfamily protein)
- AT3G08947 (ARM repeat superfamily protein)
- AT5G53480 (ARM repeat superfamily protein)

Identifier: 23.5.1.2.2
Parent bin: Protein translocation > nucleus > nucleocytoplasmic transport > cargo receptor activities
